A KEGG organism pathway
Organism: Terricaulis silvestris (Prokaryotes > Bacteria > Alphaproteobacteria > Terricaulis)
Projected from a reference pathway through KEGG orthologs, so not all of it need apply to this organism.

[Reaction sequence 1]
(1) L-Leucine <=> 4-Methyl-2-oxopentanoate. L-Leucine + 2-Oxoglutarate <=> 4-Methyl-2-oxopentanoate + L-Glutamate (R01090, EC 2.6.1.42). Catalysed by branched-chain amino acid aminotransferase: ilvE_1 (DSM104635_00429), ilvE_2 (DSM104635_01012).
(2) 4-Methyl-2-oxopentanoate + Enzyme N6-(lipoyl)lysine => [Dihydrolipoyllysine-residue (2-methylpropanoyl)transferase] S-(3-methylbutanoyl)dihydrolipoyllysine. 4-Methyl-2-oxopentanoate + Thiamin diphosphate <=> 3-Methyl-1-hydroxybutyl-ThPP + CO2 (R07601, EC 1.2.4.4). Catalysed by 2-oxoisovalerate dehydrogenase E1 component subunit alpha: bkdA1 (DSM104635_01268); 2-oxoisovalerate dehydrogenase E1 component subunit beta: bkdA2 (DSM104635_01269); 2-oxoisovalerate dehydrogenase E1 component: DSM104635_00663. Then: 3-Methyl-1-hydroxybutyl-ThPP + Enzyme N6-(lipoyl)lysine <=> [Dihydrolipoyllysine-residue (2-methylpropanoyl)transferase] S-(3-methylbutanoyl)dihydrolipoyllysine + Thiamin diphosphate (R07602, EC 1.2.4.4). Catalysed by 2-oxoisovalerate dehydrogenase E1 component subunit alpha: bkdA1; 2-oxoisovalerate dehydrogenase E1 component subunit beta: bkdA2; 2-oxoisovalerate dehydrogenase E1 component: DSM104635_00663.
(3) [Dihydrolipoyllysine-residue (2-methylpropanoyl)transferase] S-(3-methylbutanoyl)dihydrolipoyllysine => 3-Methylbutanoyl-CoA + Enzyme N6-(dihydrolipoyl)lysine. 3-Methylbutanoyl-CoA + Enzyme N6-(dihydrolipoyl)lysine <=> CoA + [Dihydrolipoyllysine-residue (2-methylpropanoyl)transferase] S-(3-methylbutanoyl)dihydrolipoyllysine (R04097, EC 2.3.1.168). Catalysed by 2-oxoisovalerate dehydrogenase E2 component (dihydrolipoyl transacylase): bkdB (DSM104635_01270).
(4) Enzyme N6-(dihydrolipoyl)lysine => Enzyme N6-(lipoyl)lysine. Enzyme N6-(dihydrolipoyl)lysine + NAD+ <=> Enzyme N6-(lipoyl)lysine + NADH + H+ (R07618, EC 1.8.1.4). Catalysed by dihydrolipoyl dehydrogenase: lpd (DSM104635_02001), lpd3 (DSM104635_03785).
(5) From the product of step 3: 3-Methylbutanoyl-CoA => 3-Methylcrotonyl-CoA. 3-Methylbutanoyl-CoA + FAD <=> 3-Methylcrotonyl-CoA + FADH2 (R04095, EC 1.3.8.4, 1.3.8.7). Catalysed by acyl-CoA dehydrogenase: DSM104635_00475, bbsG_1 (DSM104635_00565), acdA_6 (DSM104635_01294), DSM104635_01813, bbsG_2 (DSM104635_03023), acd_2 (DSM104635_03068); isovaleryl-CoA dehydrogenase: acdA_1 (DSM104635_00284).
(6) 3-Methylcrotonyl-CoA => 3-Methylglutaconyl-CoA. ATP + 3-Methylcrotonyl-CoA + HCO3- <=> ADP + Orthophosphate + 3-Methylglutaconyl-CoA (R04138, EC 6.4.1.4). Catalysed by 3-methylcrotonyl-CoA carboxylase alpha subunit: accA1_1 (DSM104635_00287); 3-methylcrotonyl-CoA carboxylase beta subunit: DSM104635_00285.
(7) 3-Methylglutaconyl-CoA <=> (S)-3-Hydroxy-3-methylglutaryl-CoA. (S)-3-Hydroxy-3-methylglutaryl-CoA <=> 3-Methylglutaconyl-CoA + H2O (R02085, EC 4.2.1.18). Catalysed by methylglutaconyl-CoA hydratase: fadB_1 (DSM104635_01415).
(8) (S)-3-Hydroxy-3-methylglutaryl-CoA => Acetoacetate. (S)-3-Hydroxy-3-methylglutaryl-CoA <=> Acetyl-CoA + Acetoacetate (R01360, EC 4.1.3.4). Catalysed by hydroxymethylglutaryl-CoA lyase: yngG_1 (DSM104635_00601), yngG_2 (DSM104635_01455).

[Reaction sequence 2]
(1) Propanoyl-CoA => (S)-Methylmalonyl-CoA. ATP + Propanoyl-CoA + HCO3- <=> ADP + Orthophosphate + (S)-Methylmalonyl-CoA (R01859, EC 6.4.1.3). Catalysed by propionyl-CoA carboxylase alpha subunit: accA1_2 (DSM104635_02542); propionyl-CoA carboxylase beta subunit: accD5 (DSM104635_01888).
(2) (S)-Methylmalonyl-CoA <=> (R)-Methylmalonyl-CoA. (R)-Methylmalonyl-CoA <=> (S)-Methylmalonyl-CoA (R02765, EC 5.1.99.1). Catalysed by methylmalonyl-CoA/ethylmalonyl-CoA epimerase: DSM104635_02066, DSM104635_03083.
(3) (R)-Methylmalonyl-CoA <=> Succinyl-CoA (R00833, EC 5.4.99.2). Catalysed by methylmalonyl-CoA mutase: mutA (DSM104635_02392), mutB (DSM104635_02395).

[Further reactions]
  L-Leucine <=> 4-Methyl-2-oxopentanoate. L-Leucine + H2O + NAD+ <=> 4-Methyl-2-oxopentanoate + Ammonia + NADH + H+ (R01088, EC 1.4.1.9). Catalysed by leucine dehydrogenase: ldh (DSM104635_01267).
  3-Methyl-2-oxobutanoic acid + Thiamin diphosphate => 2-Methyl-1-hydroxypropyl-ThPP. 3-Methyl-2-oxobutanoic acid + Thiamin diphosphate <=> 2-Methyl-1-hydroxypropyl-ThPP + CO2 (R07599, EC 1.2.4.4). Catalysed by 2-oxoisovalerate dehydrogenase E1 component subunit alpha: bkdA1; 2-oxoisovalerate dehydrogenase E1 component subunit beta: bkdA2; 2-oxoisovalerate dehydrogenase E1 component: DSM104635_00663.
  2-Methyl-1-hydroxypropyl-ThPP + Enzyme N6-(lipoyl)lysine <=> [Dihydrolipoyllysine-residue (2-methylpropanoyl)transferase] S-(2-methylpropanoyl)dihydrolipoyllysine + Thiamin diphosphate (R07600, EC 1.2.4.4). Catalysed by 2-oxoisovalerate dehydrogenase E1 component subunit alpha: bkdA1; 2-oxoisovalerate dehydrogenase E1 component subunit beta: bkdA2; 2-oxoisovalerate dehydrogenase E1 component: DSM104635_00663.
  (S)-3-Methyl-2-oxopentanoic acid + Thiamin diphosphate => 2-Methyl-1-hydroxybutyl-ThPP. (S)-3-Methyl-2-oxopentanoic acid + Thiamin diphosphate <=> 2-Methyl-1-hydroxybutyl-ThPP + CO2 (R07603, EC 1.2.4.4). Catalysed by 2-oxoisovalerate dehydrogenase E1 component subunit alpha: bkdA1; 2-oxoisovalerate dehydrogenase E1 component subunit beta: bkdA2; 2-oxoisovalerate dehydrogenase E1 component: DSM104635_00663.
  Enzyme N6-(lipoyl)lysine + 2-Methyl-1-hydroxybutyl-ThPP => [Dihydrolipoyllysine-residue (2-methylpropanoyl)transferase] S-(2-methylbutanoyl)dihydrolipoyllysine + Thiamin diphosphate. 2-Methyl-1-hydroxybutyl-ThPP + Enzyme N6-(lipoyl)lysine <=> [Dihydrolipoyllysine-residue (2-methylpropanoyl)transferase] S-(2-methylbutanoyl)dihydrolipoyllysine + Thiamin diphosphate (R07604, EC 1.2.4.4). Catalysed by 2-oxoisovalerate dehydrogenase E1 component subunit alpha: bkdA1; 2-oxoisovalerate dehydrogenase E1 component subunit beta: bkdA2; 2-oxoisovalerate dehydrogenase E1 component: DSM104635_00663.
  [Dihydrolipoyllysine-residue (2-methylpropanoyl)transferase] S-(2-methylbutanoyl)dihydrolipoyllysine => (S)-2-Methylbutanoyl-CoA + Enzyme N6-(dihydrolipoyl)lysine. (S)-2-Methylbutanoyl-CoA + Enzyme N6-(dihydrolipoyl)lysine <=> CoA + [Dihydrolipoyllysine-residue (2-methylpropanoyl)transferase] S-(2-methylbutanoyl)dihydrolipoyllysine (R03174, EC 2.3.1.168). Catalysed by 2-oxoisovalerate dehydrogenase E2 component (dihydrolipoyl transacylase): bkdB.
  (S)-2-Methylbutanoyl-CoA => 2-Methylbut-2-enoyl-CoA. (S)-2-Methylbutanoyl-CoA + Acceptor <=> 2-Methylbut-2-enoyl-CoA + Reduced acceptor (R03172, EC 1.3.8.1, 1.3.8.7). Catalysed by butyryl-CoA dehydrogenase: mmgC_1 (DSM104635_00572); acyl-CoA dehydrogenase: DSM104635_00475, bbsG_1, acdA_6, DSM104635_01813, bbsG_2, acd_2.
  2-Methylbut-2-enoyl-CoA => (2S,3S)-3-Hydroxy-2-methylbutanoyl-CoA. (2S,3S)-3-Hydroxy-2-methylbutanoyl-CoA <=> 2-Methylbut-2-enoyl-CoA + H2O (R04204, EC 4.2.1.17). Catalysed by 3-hydroxyacyl-CoA dehydrogenase / enoyl-CoA hydratase / 3-hydroxybutyryl-CoA epimerase: fadJ_1 (DSM104635_01041).
  (2S,3S)-3-Hydroxy-2-methylbutanoyl-CoA <=> 2-Methylacetoacetyl-CoA. (2S,3S)-3-Hydroxy-2-methylbutanoyl-CoA + NAD+ <=> 2-Methylacetoacetyl-CoA + NADH + H+ (R04203, EC 1.1.1.35). Catalysed by 3-hydroxyacyl-CoA dehydrogenase / enoyl-CoA hydratase / 3-hydroxybutyryl-CoA epimerase: fadJ_1.
  2-Methylacetoacetyl-CoA => Propanoyl-CoA + Acetyl-CoA. Propanoyl-CoA + Acetyl-CoA <=> CoA + 2-Methylacetoacetyl-CoA (R00927, EC 2.3.1.16). Catalysed by acetyl-CoA acyltransferase: fadA_3 (DSM104635_01075), fadA_4 (DSM104635_03035), fadA_5 (DSM104635_03067).
  Acetyl-CoA <=> Acetoacetyl-CoA. 2 Acetyl-CoA <=> CoA + Acetoacetyl-CoA (R00238, EC 2.3.1.16, 2.3.1.9). Catalysed by acetyl-CoA C-acetyltransferase: fadA_3, fadA_5, thlA (DSM104635_00419), DSM104635_00478, fadA_1 (DSM104635_00917), fadA_2 (DSM104635_01039), phbA (DSM104635_01185), DSM104635_01697; acetyl-CoA acyltransferase: fadA_3, fadA_4, fadA_5.
  [Dihydrolipoyllysine-residue (2-methylpropanoyl)transferase] S-(2-methylpropanoyl)dihydrolipoyllysine => 2-Methylpropanoyl-CoA + Enzyme N6-(dihydrolipoyl)lysine. 2-Methylpropanoyl-CoA + Enzyme N6-(dihydrolipoyl)lysine <=> CoA + [Dihydrolipoyllysine-residue (2-methylpropanoyl)transferase] S-(2-methylpropanoyl)dihydrolipoyllysine (R02662, EC 2.3.1.168). Catalysed by 2-oxoisovalerate dehydrogenase E2 component (dihydrolipoyl transacylase): bkdB.
  2-Methylpropanoyl-CoA => 2-Methylprop-2-enoyl-CoA. 2-Methylpropanoyl-CoA + Acceptor <=> 2-Methylprop-2-enoyl-CoA + Reduced acceptor (R02661, EC 1.3.8.1, 1.3.8.7). Catalysed by butyryl-CoA dehydrogenase: mmgC_1; acyl-CoA dehydrogenase: DSM104635_00475, bbsG_1, acdA_6, DSM104635_01813, bbsG_2, acd_2.
  2-Methylprop-2-enoyl-CoA => (S)-3-Hydroxyisobutyryl-CoA. 2-Methylprop-2-enoyl-CoA + H2O <=> (S)-3-Hydroxyisobutyryl-CoA (R04224, EC 4.2.1.17). Catalysed by 3-hydroxyacyl-CoA dehydrogenase / enoyl-CoA hydratase / 3-hydroxybutyryl-CoA epimerase: fadJ_1.
  (S)-3-Hydroxyisobutyrate <=> (S)-Methylmalonate semialdehyde. (S)-3-Hydroxyisobutyrate + NAD+ <=> (S)-Methylmalonate semialdehyde + NADH + H+ (R05066, EC 1.1.1.31). Catalysed by 3-hydroxyisobutyrate dehydrogenase: mmsB (DSM104635_00681).
  (S)-Methylmalonate semialdehyde => Methylmalonate. (S)-Methylmalonate semialdehyde + NAD+ + H2O <=> Methylmalonate + NADH + H+ (R03869, EC 1.2.1.3). Catalysed by aldehyde dehydrogenase (NAD+): geoB (DSM104635_00614), ald_2 (DSM104635_03955).
  3-Methylcrotonyl-CoA <=> 3-Hydroxyisovaleryl-CoA. 3-Hydroxyisovaleryl-CoA <=> 3-Methylcrotonyl-CoA + H2O (R04137, EC 4.2.1.17). Catalysed by 3-hydroxyacyl-CoA dehydrogenase / enoyl-CoA hydratase / 3-hydroxybutyryl-CoA epimerase: fadJ_1.
  Acetoacetate <=> Acetoacetyl-CoA. Succinyl-CoA + Acetoacetate <=> Succinate + Acetoacetyl-CoA (R00410, EC 2.8.3.5). Catalysed by 3-oxoacid CoA-transferase subunit A: scoA (DSM104635_01969); 3-oxoacid CoA-transferase subunit B: scoB (DSM104635_01971).
  L-Valine <=> 3-Methyl-2-oxobutanoic acid. L-Valine + 2-Oxoglutarate <=> 3-Methyl-2-oxobutanoic acid + L-Glutamate (R01214, EC 2.6.1.42). Catalysed by branched-chain amino acid aminotransferase: ilvE_1, ilvE_2.
  L-Valine <=> 3-Methyl-2-oxobutanoic acid. L-Valine + H2O + NAD+ <=> 3-Methyl-2-oxobutanoic acid + Ammonia + NADH + H+ (R01434, EC 1.4.1.9). Catalysed by leucine dehydrogenase: ldh.
  2-Methyl-3-oxopropanoate => Propanoyl-CoA. 2-Methyl-3-oxopropanoate + CoA + NAD+ <=> Propanoyl-CoA + CO2 + NADH + H+ (R00922, EC 1.2.1.27). Catalysed by malonate-semialdehyde dehydrogenase (acetylating) / methylmalonate-semialdehyde dehydrogenase: mmsA (DSM104635_00677).
  L-Isoleucine <=> (S)-3-Methyl-2-oxopentanoic acid. L-Isoleucine + 2-Oxoglutarate <=> (S)-3-Methyl-2-oxopentanoic acid + L-Glutamate (R02199, EC 2.6.1.42). Catalysed by branched-chain amino acid aminotransferase: ilvE_1, ilvE_2.
  L-3-Aminoisobutanoate <=> (S)-Methylmalonate semialdehyde. L-Alanine + (S)-Methylmalonate semialdehyde <=> Pyruvate + L-3-Aminoisobutanoate (R04187, EC 2.6.1.18). Catalysed by beta-alanine--pyruvate transaminase: DSM104635_03678.

Name of this pathway: Valine, leucine and isoleucine degradation - Terricaulis silvestris
KEGG pathway tsv00280
Class: Metabolism > Amino acid metabolism

[Modules complete in this genome]
  Leucine degradation, leucine => acetoacetate + acetyl-CoA (M00036)
  Propanoyl-CoA metabolism, propanoyl-CoA => succinyl-CoA (M00741)
